Organism: Micromonospora sediminicola. Proteins placed by automatic annotation (unreviewed entries).

Member: glucosamine-1-phosphate N-acetyltransferase (EC 2.3.1.157); UDP-N-acetylglucosamine diphosphorylase (EC 2.7.7.23). Genes: glmU (GA0070622_5997, A0A1A9BH95)
  alpha-D-glucosamine 1-phosphate + acetyl-CoA = N-acetyl-alpha-D-glucosamine 1-phosphate + CoA + H(+) [RHEA:13725]
  N-acetyl-alpha-D-glucosamine 1-phosphate + UTP + H(+) = UDP-N-acetyl-alpha-D-glucosamine + diphosphate [RHEA:13509]

Pathway: LPS lipid A biosynthesis (bacterial outer membrane biogenesis) in Micromonospora sediminicola.
